Alpha-ribazole biosynthesis in Bartonella melophagi K-2C

Class: Nucleoside biosynthesis. Proteins placed by automatic annotation (unreviewed entries).

Sub-pathway: alpha-ribazole from 5,6-dimethylbenzimidazole
Step 1 of 2: nicotinate-nucleotide--dimethylbenzimidazole phosphoribosyltransferase (EC 2.4.2.21). Genes: ME3_00794 (J1JYS0)
  5,6-dimethylbenzimidazole + nicotinate beta-D-ribonucleotide = alpha-ribazole 5'-phosphate + nicotinate + H(+) [RHEA:11196]
